Organism: Chitinophaga niabensis. Proteins placed by automatic annotation (unreviewed entries).

Sub-pathway: N-formimidoyl-L-glutamate from L-histidine
Step 1 of 3: histidine ammonia-lyase (EC 4.3.1.3). Genes: SAMN04488055_5828 (A0A1N6KHB9)
  L-histidine = trans-urocanate + NH4(+) [RHEA:21232]
Step 2 of 3: urocanate hydratase (EC 4.2.1.49). Genes: hutU (SAMN04488055_5829, A0A1N6KH34)
  4-imidazolone-5-propanoate = trans-urocanate + H2O [RHEA:13101]

Sub-pathway: L-glutamate from N-formimidoyl-L-glutamate (hydrolase route)
Step 1 of 1: formimidoylglutamase (EC 3.5.3.8). Genes: hutG (SAMN04488055_5831, A0A1N6KH48)
  N-formimidoyl-L-glutamate + H2O = formamide + L-glutamate [RHEA:22492]

Pathway: L-histidine degradation into L-glutamate (amino-acid degradation) in Chitinophaga niabensis.
